1-deoxy-D-xylulose 5-phosphate biosynthesis in Nocardioides eburneiflavus

Class: Metabolic intermediate biosynthesis. Proteins placed by automatic annotation (unreviewed entries).

Sub-pathway: 1-deoxy-D-xylulose 5-phosphate from D-glyceraldehyde 3-phosphate and pyruvate
Step 1 of 1: 1-deoxy-D-xylulose-5-phosphate synthase (EC 2.2.1.7). Genes: dxs (EXE59_17775, A0A4Z1CHI8)
  D-glyceraldehyde 3-phosphate + pyruvate + H(+) = 1-deoxy-D-xylulose 5-phosphate + CO2 [RHEA:12605]
